Pathway: Fructose and mannose metabolism - Prevotella veroralis
KEGG pathway pvf00051
Organism: Prevotella veroralis (Prokaryotes > Bacteria > Bacteroidota > Prevotella)
The steps and any description are KEGG's general ones. This genome's genes are matched to them by orthology.
Class: Metabolism > Carbohydrate metabolism

[GDP-Man biosynthesis, Fru-6P => GDP-Man (module M01000, complete in this genome)]
Step 1: D-Fructose 6-phosphate <=> D-Mannose 6-phosphate. D-Mannose 6-phosphate <=> D-Fructose 6-phosphate (R00772, EC 5.3.1.8). Catalysed by mannose-6-phosphate isomerase: J5A55_06260.
Step 2: D-Mannose 6-phosphate <=> D-Mannose 1-phosphate (R01818, EC 5.4.2.8). Catalysed by phosphomannomutase: glmM (J5A55_02300).
Step 3: D-Mannose 1-phosphate => GDP-mannose. GTP + D-Mannose 1-phosphate <=> Diphosphate + GDP-mannose (R00885, EC 2.7.7.13). Catalysed by mannose-1-phosphate guanylyltransferase: J5A55_00440, J5A55_11995.

[GDP-L-Fuc biosynthesis, GDP-Man => GDP-L-Fuc (module M01016, complete in this genome)]
Step 1: GDP-mannose => GDP-4-dehydro-6-deoxy-D-mannose. GDP-mannose <=> GDP-4-dehydro-6-deoxy-D-mannose + H2O (R00888, EC 4.2.1.47). Catalysed by GDPmannose 4,6-dehydratase: gmd (J5A55_11625).
Step 2: GDP-4-dehydro-6-deoxy-D-mannose => GDP-L-fucose. GDP-L-fucose + NADP+ <=> GDP-4-dehydro-6-deoxy-D-mannose + NADPH + H+ (R05692, EC 1.1.1.271). Catalysed by GDP-L-fucose synthase: J5A55_11620.

[Further reactions]
D-Fructose => D-Fructose 6-phosphate. ATP + D-Fructose <=> ADP + D-Fructose 6-phosphate (R00760, EC 2.7.1.4). Catalysed by fructokinase: J5A55_07725, J5A55_07910.
D-Fructose 6-phosphate => D-Fructose 1,6-bisphosphate. ATP + D-Fructose 6-phosphate <=> ADP + D-Fructose 1,6-bisphosphate (R00756, EC 2.7.1.11). Catalysed by 6-phosphofructokinase 1: pfkA (J5A55_09470).
D-Fructose 1,6-bisphosphate => D-Fructose 6-phosphate. D-Fructose 1,6-bisphosphate + H2O <=> D-Fructose 6-phosphate + Orthophosphate (R00762, EC 3.1.3.11). Catalysed by fructose-1,6-bisphosphatase III: J5A55_10720.
D-Fructose 6-phosphate <=> D-Fructose 1,6-bisphosphate. Diphosphate + D-Fructose 6-phosphate <=> Orthophosphate + D-Fructose 1,6-bisphosphate (R00764, EC 2.7.1.90). Catalysed by diphosphate-dependent phosphofructokinase: J5A55_03865.
D-Fructose 1,6-bisphosphate <=> D-Glyceraldehyde 3-phosphate. D-Fructose 1,6-bisphosphate <=> Glycerone phosphate + D-Glyceraldehyde 3-phosphate (R01068, EC 4.1.2.13). Catalysed by fructose-bisphosphate aldolase, class II: J5A55_06570.
D-Fructose 1-phosphate <=> Glycerone phosphate + D-Glyceraldehyde (R02568, EC 4.1.2.13). Catalysed by fructose-bisphosphate aldolase, class II: J5A55_06570.
1,4-beta-D-Mannan => D-Mannose. 1,4-beta-D-Mannan + (n-1) H2O <=> n D-Mannose (R01332, EC 3.2.1.78). Catalysed by mannan endo-1,4-beta-mannosidase: J5A55_08310, J5A55_08610; mannan endo-1,4-beta-mannosidase: J5A55_06265, J5A55_08600.
Fructan => D-Fructose. Fructan(n+1) + H2O <=> D-Fructose + Fructan(n) (R00879, EC 3.2.1.80). Catalysed by fructan beta-fructosidase: J5A55_07715.
D-Allose 6-phosphate <=> D-Allulose 6-phosphate (R09030, EC 5.3.1.6). Catalysed by ribose 5-phosphate isomerase B: J5A55_05560.

[Modules complete in this genome]
GDP-L-Fuc biosynthesis, GDP-Man => GDP-L-Fuc (M01016)
GDP-Man biosynthesis, Fru-6P => GDP-Man (M01000)
